Organism: Ramlibacter tataouinensis TTB310. Proteins placed by automatic annotation (unreviewed entries).

Member: preQ1 synthase (EC 1.7.1.13). Genes: queF (Rta_28960, F5Y6C5)
  7-aminomethyl-7-carbaguanine + 2 NADP(+) = 7-cyano-7-carbaguanine + 2 NADPH + 3 H(+) [RHEA:13409]
Member: tRNA-guanosine(34) preQ1 transglycosylase (EC 2.4.2.29). Genes: tgt (Rta_36310, F5Y1G2)
  7-aminomethyl-7-carbaguanine + guanosine(34) in tRNA = 7-aminomethyl-7-carbaguanosine(34) in tRNA + guanine [RHEA:24104]
Member: S-adenosylmethionine:tRNA ribosyltransferase-isomerase (EC 2.4.99.17). Genes: queA (Rta_36280, F5Y1F9)
  7-aminomethyl-7-carbaguanosine(34) in tRNA + S-adenosyl-L-methionine = epoxyqueuosine(34) in tRNA + adenine + L-methionine + 2 H(+) [RHEA:32155]
Member: epoxyqueuosine reductase (EC 1.17.99.6). Genes: queG (Rta_25945, F5Y3N8)
  epoxyqueuosine(34) in tRNA + AH2 = queuosine(34) in tRNA + A + H2O [RHEA:32159]

Pathway: tRNA-queuosine biosynthesis (trna modification) in Ramlibacter tataouinensis TTB310.
